EMBL GEMs Kingella kingae Vir5453: Oxidative Phosphorylation
Organism: Kingella kingae Vir5453
8 reactions and 15 genes.
The model file names no subsystems; reactions are grouped by the subsystem or pathway that their identifiers have in BiGG, VMH, KEGG or MetaCyc, so a group may be only a fragment of its pathway.

- D-Lactate + Ubiquinone-8 → Pyruvate + Ubiquinol-8 in the cytosol. D-lactate dehydrogenase, encoded by WP_080660577.1.
- L-Lactate + Ubiquinone-8 → Pyruvate + Ubiquinol-8 in the cytosol. L-Lactate dehydrogenase (ubiquinone) (EC 1.1.2.3), encoded by DQN52_RS10560 [WP_003787543_1] or (DQN52_RS09240 [WP_003786276_1] and WP_003790794.1 and WP_042949518.1).
- L-Lactate + Menaquinone 8 → Menaquinol 8 + Pyruvate in the cytosol. L-Lactate dehydrogenase (menaquinone) (EC 1.1.2.3), encoded by DQN52_RS10560 [WP_003787543_1] or (DQN52_RS09240 [WP_003786276_1] and WP_003790794.1 and WP_042949518.1).
- FADH2 + Ubiquinone-8 → FAD + Ubiquinol-8 in the cytosol. Succinate dehyrdogenase, encoded by sdhD [WP_003786756_1] and sdhC [WP_003786758_1] and DQN52_RS08040 [WP_003790318_1] and WP_038317109.1.
- Ubiquinone-8 + Succinate → Fumarate + Ubiquinol-8 in the cytosol. Succinate dehydrogenase (irreversible), encoded by sdhD [WP_003786756_1] and sdhC [WP_003786758_1] and DQN52_RS08040 [WP_003790318_1] and WP_038317109.1.
- H+ + NADPH + Oxidized thioredoxin → NADP+ + Reduced thioredoxin in the cytosol. Thioredoxin reductase (NADPH) (EC 1.8.1.9), encoded by WP_038317136.1 or (trxA [WP_003786555_1] and WP_038317136.1) or (WP_038317136.1 and WP_043903098.1).
- 0.5 O2 + 2 Ferrocytochrome c C42H53FeN8O6S2 → H2O + 2 Ferricytochrome c in the cytosol. CYO1b, no gene assigned.
- 2 H+ [cytosol] + Ubiquinol-8 [cytosol] + 2 Ferricytochrome c [cytosol] → Ubiquinone-8 [cytosol] + 2 H+ [periplasm] + 2 Ferrocytochrome c C42H53FeN8O6S2 [cytosol]. CYO1 KT, encoded by petA [WP_003787471_1] and WP_003791167.1 and WP_038317665.1.